A KEGG organism pathway
Organism: Ascidia mentula (solitary sea squirt)
Projected from a reference pathway through KEGG orthologs, so not all of it need apply to this organism.
Only part of this genome's gene assignments is listed here.

[Genes]
LOC145913058 (145913058): GPI-anchor transamidase subunit K [K05290]

This pathway is Glycosylphosphatidylinositol (GPI)-anchor biosynthesis - Ascidia mentula (solitary sea squirt).
KEGG pathway amen00563
Class: Metabolism > Glycan biosynthesis and metabolism
